MapMan bin: Protein biosynthesis > translation initiation > Pre-Initiation Complex (PIC) module > eIF3 mRNA-to-PIC binding complex > component eIF3j
Species: Secale cereale
Database: MapMan bin assignment (PLAZA 5.0)
Identifier: 17.4.1.3.10
Parent bin: Protein biosynthesis > translation initiation > Pre-Initiation Complex (PIC) module > eIF3 mRNA-to-PIC binding complex

Genes assigned to this bin (2):
- GWHGASIY017967
- GWHGASIY029718
